Pathway: Propanoate metabolism - Lactococcus sp. NH2-7C
KEGG pathway lacn00640
Organism: Lactococcus sp. NH2-7C (Prokaryotes > Bacteria > Bacilli > Lactococcus)
The steps and any description are KEGG's general ones. This genome's genes are matched to them by orthology.
Only part of this genome's gene assignments is listed here.
Class: Metabolism > Carbohydrate metabolism

## Reactions
* (Z)-But-2-ene-1,2,3-tricarboxylate <=> (2S,3R)-3-Hydroxybutane-1,2,3-tricarboxylate. (2S,3R)-3-Hydroxybutane-1,2,3-tricarboxylate <=> (Z)-But-2-ene-1,2,3-tricarboxylate + H2O (R04425, EC 4.2.1.99). Catalysed by aconitate hydratase A / 2-methylisocitrate dehydratase: acnA (QJV49_10765).
* Propanoyl phosphate <=> Propanoyl-CoA. Propanoyl-CoA + Orthophosphate <=> Propanoyl phosphate + CoA (R00921, EC 2.3.1.8). Catalysed by phosphate acetyltransferase: pta (QJV49_03260).
* 2-Oxobutanoate <=> Propanoyl-CoA. 2-Oxobutanoate + CoA <=> Propanoyl-CoA + Formate (R06987, EC 2.3.1.54). Catalysed by formate C-acetyltransferase: pflB (QJV49_10730).
* Enzyme N6-(dihydrolipoyl)lysine => Enzyme N6-(lipoyl)lysine. Enzyme N6-(dihydrolipoyl)lysine + NAD+ <=> Enzyme N6-(lipoyl)lysine + NADH + H+ (R07618, EC 1.8.1.4). Catalysed by dihydrolipoyl dehydrogenase: lpdA (QJV49_07565).
* Acetyl-CoA => Malonyl-CoA. ATP + Acetyl-CoA + HCO3- <=> ADP + Orthophosphate + Malonyl-CoA (R00742, EC 6.4.1.2). Catalysed by acetyl-CoA carboxylase, biotin carboxylase subunit: accC (QJV49_11580); acetyl-CoA carboxylase carboxyl transferase subunit beta: accD (QJV49_11585); acetyl-CoA carboxylase biotin carboxyl carrier protein: accB (QJV49_11570).
* 2-Hydroxybutanoic acid <=> 2-Oxobutanoate. 2-Hydroxybutanoic acid + NAD+ <=> 2-Oxobutanoate + NADH + H+ (R01000, EC 1.1.1.27). Catalysed by L-lactate dehydrogenase: QJV49_00450, QJV49_01535, QJV49_09960.
